Fusarium sambucinum isolate hop_citra
=====================================

Carbohydrate-active enzymes of this genome, by CAZy family (locus or protein name [GenBank protein]).
Taxonomy ID: 5128
Lineage: cellular organisms; Eukaryota; Opisthokonta; Fungi; Dikarya; Ascomycota; saccharomyceta; Pezizomycotina; leotiomyceta; sordariomyceta; Sordariomycetes; Hypocreomycetidae; Hypocreales; Nectriaceae; Fusarium; species complex; Fusarium sambucinum
Glycoside Hydrolases (GH) in 284 proteins; GlycosylTransferases (GT) in 111 proteins; Polysaccharide Lyases (PL) in 31 proteins; Carbohydrate Esterases (CE) in 39 proteins; Auxiliary Activitys (AA) in 79 proteins; Carbohydrate-Binding Modules (CBM) in 71 proteins

GH1
  FSHL1_001762 [XEU96477.1]
  FSHL1_010314 [XEV05027.1]
  FSHL1_004501 [XEU99214.1]
  FSHL1_010001 [XEV04714.1]
  FSHL1_006778 [XEV01491.1]
GH2
  FSHL1_009976 [XEV04689.1]
  FSHL1_010255 [XEV04968.1]
  FSHL1_002822 [XEU97536.1]
  FSHL1_002658 [XEU97372.1]
  FSHL1_001267 [XEU95982.1]
  FSHL1_008402 [XEV03115.1]
  FSHL1_005136 [XEU99849.1]
  FSHL1_008463 [XEV03176.1]
  FSHL1_005258 [XEU99971.1]
  FSHL1_006600 [XEV01313.1]
  FSHL1_003586 [XEU98299.1]
GH3
  FSHL1_009477 [XEV04190.1]
  FSHL1_008007 [XEV02720.1]
  FSHL1_000300 [XEU95016.1]
  FSHL1_008263 [XEV02976.1]
  FSHL1_010426 [XEV05139.1]
  FSHL1_007748 [XEV02461.1]
  FSHL1_004531 [XEU99244.1]
  FSHL1_008536 [XEV03249.1]
  FSHL1_008176 [XEV02889.1]
  FSHL1_005460 [XEV00173.1]
  FSHL1_010310 [XEV05023.1]
  FSHL1_010300 [XEV05013.1]
  FSHL1_002847 [XEU97561.1]
  FSHL1_010394 [XEV05107.1]
  FSHL1_006420 [XEV01133.1]
  FSHL1_008561 [XEV03274.1]
  FSHL1_009251 [XEV03964.1]
  FSHL1_012867 [XEV07580.1]
  FSHL1_002933 [XEU97647.1]
  FSHL1_006901 [XEV01614.1]
  FSHL1_008047 [XEV02760.1]
  FSHL1_003544 [XEU98257.1]
  FSHL1_002458 [XEU97172.1]
GH5
  FSHL1_001416 [XEU96131.1]
  FSHL1_005517 [XEV00230.1]
  FSHL1_010253 [XEV04966.1]
  FSHL1_007029 [XEV01742.1]
  FSHL1_011899 [XEV06612.1]
  FSHL1_006603 [XEV01316.1]
  FSHL1_004446 [XEU99159.1]
  FSHL1_006461 [XEV01174.1]
  FSHL1_012474 [XEV07187.1]
  FSHL1_007684 [XEV02397.1]
  FSHL1_009625 [XEV04338.1]
  FSHL1_007257 [XEV01970.1]
  FSHL1_003291 [XEU98004.1]
  FSHL1_010159 [XEV04872.1]
  FSHL1_009238 [XEV03951.1]
  FSHL1_006429 [XEV01142.1]
GH5+CBM1
  FSHL1_012338 [XEV07051.1]
GH7
  FSHL1_009632 [XEV04345.1]
GH7+CBM1
  FSHL1_003337 [XEU98050.1]
GH10
  FSHL1_002644 [XEU97358.1]
  FSHL1_010331 [XEV05044.1]
GH10+CBM1
  FSHL1_006186 [XEV00899.1]
GH11
  FSHL1_004805 [XEU99518.1]
  FSHL1_012292 [XEV07005.1]
  FSHL1_007996 [XEV02709.1]
GH12
  FSHL1_006712 (fragment) [XEV01425.1]
  FSHL1_011403 [XEV06116.1]
  FSHL1_001149 [XEU95864.1]
  FSHL1_012525 [XEV07238.1]
  FSHL1_012299 [XEV07012.1]
  FSHL1_008631 [XEV03344.1]
GH13
  FSHL1_007711 [XEV02424.1]
  FSHL1_007768 [XEV02481.1]
  FSHL1_004046 [XEU98759.1]
  FSHL1_007915 [XEV02628.1]
  FSHL1_000234 [XEU94950.1]
  FSHL1_006669 [XEV01382.1]
GH13+GH133
  FSHL1_000895 [XEU95611.1]
GH15
  FSHL1_003916 [XEU98629.1]
GH15+CBM20
  FSHL1_011846 [XEV06559.1]
  FSHL1_012649 [XEV07362.1]
GH16
  FSHL1_005480 [XEV00193.1]
  FSHL1_001364 [XEU96079.1]
  FSHL1_011679 [XEV06392.1]
  FSHL1_012376 [XEV07089.1]
  FSHL1_002174 [XEU96889.1]
  FSHL1_010879 [XEV05592.1]
  FSHL1_002391 [XEU97105.1]
  FSHL1_002926 [XEU97640.1]
  FSHL1_007584 [XEV02297.1]
  FSHL1_000953 [XEU95669.1]
  FSHL1_009335 [XEV04048.1]
  FSHL1_000456 [XEU95172.1]
  FSHL1_011306 [XEV06019.1]
  FSHL1_010154 [XEV04867.1]
  FSHL1_007782 [XEV02495.1]
  FSHL1_002914 [XEU97628.1]
  FSHL1_001351 [XEU96066.1]
  FSHL1_002154 [XEU96869.1]
  FSHL1_007822 [XEV02535.1]
  FSHL1_008641 [XEV03354.1]
  FSHL1_005086 [XEU99799.1]
  FSHL1_000370 [XEU95086.1]
GH17
  FSHL1_010991 [XEV05704.1]
  FSHL1_001089 [XEU95804.1]
  FSHL1_008088 [XEV02801.1]
  FSHL1_004063 [XEU98776.1]
  FSHL1_008858 [XEV03571.1]
  FSHL1_000544 [XEU95260.1]
GH18
  FSHL1_009274 [XEV03987.1]
  FSHL1_001542 [XEU96257.1]
  FSHL1_003921 [XEU98634.1]
  FSHL1_008342 [XEV03055.1]
  FSHL1_012018 [XEV06731.1]
  FSHL1_007448 [XEV02161.1]
  FSHL1_011527 [XEV06240.1]
  FSHL1_008025 [XEV02738.1]
  FSHL1_003742 [XEU98455.1]
  FSHL1_004997 (fragment) [XEU99710.1]
  FSHL1_012243 [XEV06956.1]
GH18+CBM18+GH18
  FSHL1_005178 [XEU99891.1]
GH20
  FSHL1_006637 (fragment) [XEV01350.1]
  FSHL1_004097 [XEU98810.1]
  FSHL1_012259 [XEV06972.1]
GH27
  FSHL1_010245 [XEV04958.1]
  FSHL1_004889 [XEU99602.1]
GH27+CBMnc
  FSHL1_012456 [XEV07169.1]
GH28
  FSHL1_006838 [XEV01551.1]
  FSHL1_008533 [XEV03246.1]
  FSHL1_012320 [XEV07033.1]
  FSHL1_008321 [XEV03034.1]
  FSHL1_006482 [XEV01195.1]
  FSHL1_001486 [XEU96201.1]
  FSHL1_009893 [XEV04606.1]
  FSHL1_002726 [XEU97440.1]
GH29
  FSHL1_012573 (fragment) [XEV07286.1]
GH31
  FSHL1_000389 [XEU95105.1]
  FSHL1_002721 [XEU97435.1]
  FSHL1_009064 [XEV03777.1]
  FSHL1_011531 [XEV06244.1]
  FSHL1_002875 [XEU97589.1]
  FSHL1_008748 [XEV03461.1]
  FSHL1_008156 [XEV02869.1]
  FSHL1_009250 [XEV03963.1]
  FSHL1_002597 [XEU97311.1]
GH32
  FSHL1_005161 [XEU99874.1]
  FSHL1_009457 [XEV04170.1]
  FSHL1_008423 [XEV03136.1]
  FSHL1_004897 [XEU99610.1]
GH33
  FSHL1_004619 [XEU99332.1]
GH35
  FSHL1_010315 [XEV05028.1]
  FSHL1_008488 [XEV03201.1]
  FSHL1_007699 [XEV02412.1]
  FSHL1_012349 [XEV07062.1]
GH36
  FSHL1_003648 [XEU98361.1]
  FSHL1_002678 [XEU97392.1]
  FSHL1_004612 [XEU99325.1]
GH37
  FSHL1_010680 [XEV05393.1]
  FSHL1_005663 [XEV00376.1]
GH38
  FSHL1_002215 [XEU96930.1]
GH39
  FSHL1_008829 [XEV03542.1]
  FSHL1_004569 [XEU99282.1]
GH43
  FSHL1_008663 [XEV03376.1]
  FSHL1_012834 [XEV07547.1]
  FSHL1_005514 [XEV00227.1]
  FSHL1_008664 [XEV03377.1]
  FSHL1_001017 [XEU95733.1]
  FSHL1_008609 [XEV03322.1]
  FSHL1_006462 [XEV01175.1]
  FSHL1_007698 [XEV02411.1]
  FSHL1_012895 [XEV07608.1]
  FSHL1_001826 [XEU96541.1]
  FSHL1_006946 [XEV01659.1]
  FSHL1_008905 [XEV03618.1]
GH43+CBM35
  FSHL1_012598 [XEV07311.1]
  FSHL1_011374 [XEV06087.1]
GH43+CBM6
  FSHL1_001273 (fragment) [XEU95988.1]
GH43+CBM91
  FSHL1_010309 [XEV05022.1]
  FSHL1_008004 [XEV02717.1]
  FSHL1_006607 [XEV01320.1]
  FSHL1_001274 [XEU95989.1]
  FSHL1_001396 [XEU96111.1]
  FSHL1_012852 [XEV07565.1]
  FSHL1_012286 (fragment) [XEV06999.1]
  FSHL1_010311 [XEV05024.1]
GH43+CBMnc
  FSHL1_010041 [XEV04754.1]
GH45+CBM1
  FSHL1_005486 [XEV00199.1]
GH47
  FSHL1_003429 [XEU98142.1]
  FSHL1_007680 [XEV02393.1]
  FSHL1_011878 [XEV06591.1]
  FSHL1_003381 [XEU98094.1]
  FSHL1_005697 [XEV00410.1]
  FSHL1_010407 [XEV05120.1]
  FSHL1_003496 (fragment) [XEU98209.1]
  FSHL1_007697 [XEV02410.1]
  FSHL1_004700 [XEU99413.1]
  FSHL1_011340 [XEV06053.1]
GH51
  FSHL1_001496 [XEU96211.1]
  FSHL1_002613 [XEU97327.1]
GH53
  FSHL1_012310 [XEV07023.1]
GH54+CBM42
  FSHL1_007795 [XEV02508.1]
GH55
  FSHL1_000624 [XEU95340.1]
  FSHL1_009923 (fragment) [XEV04636.1]
  FSHL1_009922 (fragment) [XEV04635.1]
  FSHL1_002445 [XEU97159.1]
GH62
  FSHL1_001408 [XEU96123.1]
GH63
  FSHL1_011071 [XEV05784.1]
GH64
  FSHL1_005223 [XEU99936.1]
  FSHL1_010878 [XEV05591.1]
GH65
  FSHL1_000271 [XEU94987.1]
GH67
  FSHL1_007990 [XEV02703.1]
GH71+CBM24+CBM24
  FSHL1_006713 [XEV01426.1]
GH72
  FSHL1_005748 [XEV00461.1]
  FSHL1_011592 [XEV06305.1]
GH72+CBM43
  FSHL1_004850 [XEU99563.1]
GH74
  FSHL1_012512 [XEV07225.1]
GH75
  FSHL1_007306 [XEV02019.1]
  FSHL1_002669 [XEU97383.1]
GH76
  FSHL1_002021 [XEU96736.1]
  FSHL1_007905 [XEV02618.1]
  FSHL1_000837 [XEU95553.1]
  FSHL1_000949 [XEU95665.1]
  FSHL1_007000 [XEV01713.1]
  FSHL1_009328 [XEV04041.1]
  FSHL1_006165 [XEV00878.1]
GH78
  FSHL1_010102 [XEV04815.1]
  FSHL1_012455 [XEV07168.1]
  FSHL1_010128 [XEV04841.1]
  FSHL1_006781 [XEV01494.1]
  FSHL1_010308 [XEV05021.1]
  FSHL1_010134 [XEV04847.1]
  FSHL1_000247 [XEU94963.1]
  FSHL1_008178 [XEV02891.1]
GH79
  FSHL1_010135 [XEV04848.1]
GH81
  FSHL1_009103 [XEV03816.1]
GH88
  FSHL1_009026 [XEV03739.1]
  FSHL1_010196 [XEV04909.1]
  FSHL1_006606 [XEV01319.1]
GH92
  FSHL1_006451 [XEV01164.1]
GH93
  FSHL1_008017 [XEV02730.1]
  FSHL1_008614 [XEV03327.1]
  FSHL1_006426 [XEV01139.1]
GH95
  FSHL1_010120 [XEV04833.1]
GH105
  FSHL1_008267 [XEV02980.1]
  FSHL1_010022 [XEV04735.1]
  FSHL1_008796 [XEV03509.1]
  FSHL1_002934 [XEU97648.1]
GH114
  FSHL1_012482 [XEV07195.1]
  FSHL1_005653 [XEV00366.1]
GH115
  FSHL1_008089 [XEV02802.1]
  FSHL1_007718 [XEV02431.1]
GH125
  FSHL1_009448 [XEV04161.1]
  FSHL1_007331 [XEV02044.1]
  FSHL1_009708 [XEV04421.1]
GH127
  FSHL1_008827 [XEV03540.1]
GH128
  FSHL1_004634 [XEU99347.1]
  FSHL1_007320 [XEV02033.1]
  FSHL1_003072 [XEU97786.1]
GH132
  FSHL1_011207 [XEV05920.1]
  FSHL1_004166 [XEU98879.1]
GH139
  FSHL1_005209 (fragment) [XEU99922.1]
GH146
  FSHL1_008723 [XEV03436.1]
GH152
  FSHL1_009314 (fragment) [XEV04027.1]
GH154
  FSHL1_011802 [XEV06515.1]
  FSHL1_010197 [XEV04910.1]
  FSHL1_009028 [XEV03741.1]
GHnc
  FSHL1_001361 [XEU96076.1]
  FSHL1_005859 [XEV00572.1]
  FSHL1_006499 [XEV01212.1]
  FSHL1_003057 [XEU97771.1]
  FSHL1_008951 [XEV03664.1]
  FSHL1_003052 [XEU97766.1]
GT1
  FSHL1_000003 [XEU94719.1]
  FSHL1_004473 [XEU99186.1]
  FSHL1_012479 [XEV07192.1]
  FSHL1_003724 [XEU98437.1]
  FSHL1_004642 [XEU99355.1]
  FSHL1_010754 [XEV05467.1]
  FSHL1_010332 [XEV05045.1]
  FSHL1_001167 [XEU95882.1]
  FSHL1_006734 [XEV01447.1]
  FSHL1_007229 [XEV01942.1]
  FSHL1_010058 [XEV04771.1]
  FSHL1_012629 (fragment) [XEV07342.1]
  FSHL1_004347 [XEU99060.1]
  FSHL1_012209 (fragment) [XEV06922.1]
  FSHL1_008893 [XEV03606.1]
  FSHL1_012630 (fragment) [XEV07343.1]
  FSHL1_010051 [XEV04764.1]
  FSHL1_005723 [XEV00436.1]
GT2
  FSHL1_008294 [XEV03007.1]
  FSHL1_005884 [XEV00597.1]
  FSHL1_006107 [XEV00820.1]
  FSHL1_005304 [XEV00018.1]
  FSHL1_004785 [XEU99498.1]
  FSHL1_004762 [XEU99475.1]
  FSHL1_007555 [XEV02268.1]
  FSHL1_004086 [XEU98799.1]
  FSHL1_011783 [XEV06496.1]
  FSHL1_002530 [XEU97244.1]
  FSHL1_003473 [XEU98186.1]
  FSHL1_004784 [XEU99497.1]
  FSHL1_007446 [XEV02159.1]
  FSHL1_001150 [XEU95865.1]
  FSHL1_009734 [XEV04447.1]
  FSHL1_008570 [XEV03283.1]
GT3
  FSHL1_002223 [XEU96938.1]
GT4
  FSHL1_003752 [XEU98465.1]
  FSHL1_004463 [XEU99176.1]
  FSHL1_007309 [XEV02022.1]
  FSHL1_012155 [XEV06868.1]
  FSHL1_007110 [XEV01823.1]
GT8
  FSHL1_012260 [XEV06973.1]
  FSHL1_004690 [XEU99403.1]
  FSHL1_006062 [XEV00775.1]
  FSHL1_012240 [XEV06953.1]
  FSHL1_010413 [XEV05126.1]
  FSHL1_008388 [XEV03101.1]
  FSHL1_001427 [XEU96142.1]
GT15
  FSHL1_000851 [XEU95567.1]
  FSHL1_005544 [XEV00257.1]
  FSHL1_001665 [XEU96380.1]
  FSHL1_010934 (fragment) [XEV05647.1]
GT17
  FSHL1_010682 [XEV05395.1]
GT20
  FSHL1_001109 [XEU95824.1]
  FSHL1_011236 [XEV05949.1]
  FSHL1_011608 [XEV06321.1]
GT21
  FSHL1_011511 [XEV06224.1]
GT22
  FSHL1_004044 [XEU98757.1]
  FSHL1_011039 [XEV05752.1]
  FSHL1_010726 [XEV05439.1]
  FSHL1_002121 [XEU96836.1]
GT24
  FSHL1_001094 [XEU95809.1]
GT31
  FSHL1_011320 [XEV06033.1]
  FSHL1_010531 [XEV05244.1]
GT32
  FSHL1_007807 [XEV02520.1]
  FSHL1_008956 [XEV03669.1]
  FSHL1_010191 (fragment) [XEV04904.1]
  FSHL1_005508 [XEV00221.1]
  FSHL1_000605 [XEU95321.1]
GT33
  FSHL1_000820 (fragment) [XEU95536.1]
GT34
  FSHL1_002155 [XEU96870.1]
  FSHL1_007162 [XEV01875.1]
GT35
  FSHL1_000802 [XEU95518.1]
GT39
  FSHL1_003376 [XEU98089.1]
  FSHL1_004352 [XEU99065.1]
GT41
  FSHL1_004724 [XEU99437.1]
GT48
  FSHL1_001087 [XEU95802.1]
GT50
  FSHL1_000563 [XEU95279.1]
GT57
  FSHL1_005349 [XEV00063.1]
  FSHL1_010663 [XEV05376.1]
GT58
  FSHL1_000843 [XEU95559.1]
GT59
  FSHL1_000858 [XEU95574.1]
GT62
  FSHL1_007356 [XEV02069.1]
  FSHL1_005861 [XEV00574.1]
  FSHL1_002190 [XEU96905.1]
GT64
  FSHL1_007168 (fragment) [XEV01881.1]
  FSHL1_012816 [XEV07529.1]
GT66
  FSHL1_003195 [XEU97908.1]
GT69
  FSHL1_003375 [XEU98088.1]
  FSHL1_009005 [XEV03718.1]
  FSHL1_007538 [XEV02251.1]
GT71
  FSHL1_009585 [XEV04298.1]
  FSHL1_010385 [XEV05098.1]
  FSHL1_005440 [XEV00153.1]
  FSHL1_008528 [XEV03241.1]
GT76
  FSHL1_000418 [XEU95134.1]
GT90
  FSHL1_004230 [XEU98943.1]
  FSHL1_001743 [XEU96458.1]
  FSHL1_012271 [XEV06984.1]
  FSHL1_002838 [XEU97552.1]
  FSHL1_006042 [XEV00755.1]
GTnc
  FSHL1_012218 [XEV06931.1]
  FSHL1_009336 [XEV04049.1]
  FSHL1_000553 [XEU95269.1]
  FSHL1_012377 [XEV07090.1]
  FSHL1_005715 [XEV00428.1]
  FSHL1_001365 [XEU96080.1]
  FSHL1_008800 [XEV03513.1]
  FSHL1_011375 [XEV06088.1]
  FSHL1_004982 [XEU99695.1]
  FSHL1_012889 [XEV07602.1]
  FSHL1_003144 [XEU97857.1]
PL1
  FSHL1_000458 [XEU95174.1]
  FSHL1_008135 [XEV02848.1]
  FSHL1_006557 [XEV01270.1]
  FSHL1_007140 [XEV01853.1]
  FSHL1_012463 [XEV07176.1]
  FSHL1_006626 [XEV01339.1]
  FSHL1_008241 [XEV02954.1]
  FSHL1_001370 [XEU96085.1]
  FSHL1_009981 [XEV04694.1]
  FSHL1_004432 [XEU99145.1]
  FSHL1_012862 [XEV07575.1]
  FSHL1_006699 [XEV01412.1]
  FSHL1_006625 [XEV01338.1]
  FSHL1_007695 [XEV02408.1]
PL1+CBM1
  FSHL1_012513 [XEV07226.1]
PL3
  FSHL1_005202 [XEU99915.1]
  FSHL1_006639 [XEV01352.1]
  FSHL1_010271 [XEV04984.1]
  FSHL1_007906 [XEV02619.1]
  FSHL1_008689 [XEV03402.1]
  FSHL1_012363 [XEV07076.1]
  FSHL1_007694 [XEV02407.1]
PL4
  FSHL1_012408 [XEV07121.1]
  FSHL1_003793 [XEU98506.1]
  FSHL1_010094 [XEV04807.1]
  FSHL1_011677 [XEV06390.1]
PL9
  FSHL1_008250 [XEV02963.1]
PL26
  FSHL1_008612 [XEV03325.1]
PL42
  FSHL1_012575 [XEV07288.1]
  FSHL1_010180 [XEV04893.1]
CE1
  FSHL1_012311 [XEV07024.1]
  FSHL1_006647 (fragment) [XEV01360.1]
  FSHL1_012751 [XEV07464.1]
CE2
  FSHL1_012443 [XEV07156.1]
CE4
  FSHL1_008074 [XEV02787.1]
  FSHL1_003216 [XEU97929.1]
  FSHL1_002617 [XEU97331.1]
  FSHL1_007662 (fragment) [XEV02375.1]
  FSHL1_010720 [XEV05433.1]
CE5
  FSHL1_001354 (fragment) [XEU96069.1]
  FSHL1_007514 [XEV02227.1]
  FSHL1_005494 [XEV00207.1]
  FSHL1_006488 [XEV01201.1]
  FSHL1_006661 [XEV01374.1]
  FSHL1_008779 [XEV03492.1]
  FSHL1_003560 [XEU98273.1]
  FSHL1_005164 [XEU99877.1]
  FSHL1_003559 [XEU98272.1]
  FSHL1_008443 [XEV03156.1]
  FSHL1_008161 [XEV02874.1]
  FSHL1_004386 [XEU99099.1]
CE8
  FSHL1_008555 (fragment) [XEV03268.1]
  FSHL1_001506 [XEU96221.1]
CE8+CE8+CE8+CE8
  FSHL1_007132 [XEV01845.1]
CE9
  FSHL1_009476 [XEV04189.1]
CE12
  FSHL1_010325 [XEV05038.1]
  FSHL1_006558 [XEV01271.1]
  FSHL1_008087 [XEV02800.1]
  FSHL1_012579 [XEV07292.1]
CE16
  FSHL1_008001 [XEV02714.1]
  FSHL1_005180 [XEU99893.1]
CEnc
  FSHL1_006231 [XEV00944.1]
  FSHL1_012545 [XEV07258.1]
  FSHL1_000536 [XEU95252.1]
  FSHL1_002810 [XEU97524.1]
  FSHL1_001386 [XEU96101.1]
AA1
  FSHL1_011131 [XEV05844.1]
  FSHL1_006543 [XEV01256.1]
  FSHL1_000382 [XEU95098.1]
  FSHL1_008111 [XEV02824.1]
  FSHL1_006465 (fragment) [XEV01178.1]
  FSHL1_006172 (fragment) [XEV00885.1]
  FSHL1_002876 [XEU97590.1]
  FSHL1_004968 [XEU99681.1]
  FSHL1_012752 [XEV07465.1]
  FSHL1_001255 [XEU95970.1]
  FSHL1_005148 [XEU99861.1]
  FSHL1_000835 [XEU95551.1]
  FSHL1_005150 (fragment) [XEU99863.1]
  FSHL1_008112 [XEV02825.1]
AA2
  FSHL1_005372 [XEV00086.1]
  FSHL1_006550 [XEV01263.1]
  FSHL1_004056 [XEU98769.1]
AA3
  FSHL1_006374 [XEV01087.1]
  FSHL1_007993 [XEV02706.1]
  FSHL1_007879 [XEV02592.1]
  FSHL1_008593 [XEV03306.1]
  FSHL1_012324 [XEV07037.1]
  FSHL1_002746 [XEU97460.1]
  FSHL1_002896 [XEU97610.1]
  FSHL1_008520 [XEV03233.1]
  FSHL1_001509 [XEU96224.1]
  FSHL1_009465 [XEV04178.1]
  FSHL1_010908 [XEV05621.1]
  FSHL1_008751 [XEV03464.1]
  FSHL1_012544 [XEV07257.1]
  FSHL1_006342 [XEV01055.1]
  FSHL1_007983 (fragment) [XEV02696.1]
  FSHL1_004598 [XEU99311.1]
  FSHL1_009605 [XEV04318.1]
  FSHL1_008141 [XEV02854.1]
  FSHL1_011541 [XEV06254.1]
  FSHL1_000163 [XEU94879.1]
  FSHL1_002728 [XEU97442.1]
AA4
  FSHL1_000249 [XEU94965.1]
AA5
  FSHL1_012375 [XEV07088.1]
  FSHL1_000225 (fragment) [XEU94941.1]
AA6
  FSHL1_004220 [XEU98933.1]
AA7
  FSHL1_002509 [XEU97223.1]
  FSHL1_009031 [XEV03744.1]
  FSHL1_007118 [XEV01831.1]
  FSHL1_012291 [XEV07004.1]
AA8
  FSHL1_005174 [XEU99887.1]
AA8+AA3
  FSHL1_007875 [XEV02588.1]
  FSHL1_010351 [XEV05064.1]
AA8+AA3+CBM1
  FSHL1_012505 [XEV07218.1]
AA9
  FSHL1_010172 [XEV04885.1]
  FSHL1_005019 [XEU99732.1]
  FSHL1_001126 [XEU95841.1]
  FSHL1_011670 [XEV06383.1]
  FSHL1_007923 [XEV02636.1]
  FSHL1_012319 [XEV07032.1]
  FSHL1_007631 [XEV02344.1]
  FSHL1_011969 [XEV06682.1]
  FSHL1_005405 [XEV00119.1]
  FSHL1_010105 [XEV04818.1]
  FSHL1_007987 [XEV02700.1]
AA9+CBM1
  FSHL1_010007 [XEV04720.1]
AA9+CBM18
  FSHL1_011777 [XEV06490.1]
AA11
  FSHL1_003411 [XEU98124.1]
  FSHL1_011648 [XEV06361.1]
  FSHL1_005239 (fragment) [XEU99952.1]
  FSHL1_007772 [XEV02485.1]
AA12
  FSHL1_012336 [XEV07049.1]
  FSHL1_000435 [XEU95151.1]
AA13
  FSHL1_006798 [XEV01511.1]
AA14
  FSHL1_007571 [XEV02284.1]
AA16
  FSHL1_002552 [XEU97266.1]
AAnc
  FSHL1_009705 [XEV04418.1]
CBM1
  FSHL1_006613 [XEV01326.1]
  FSHL1_010012 [XEV04725.1]
CBM1+GH10
  FSHL1_012690 [XEV07403.1]
CBM1+GH5
  FSHL1_007815 [XEV02528.1]
CBM1+GH6
  FSHL1_007991 [XEV02704.1]
CBM1+PL3
  FSHL1_005772 [XEV00485.1]
CBM18
  FSHL1_001363 [XEU96078.1]
CBM18+CBM18+CBM18
  FSHL1_006740 [XEV01453.1]
CBM18+CBM18+CBM18+CBM18+CBM18+CBM18+CBM18+CBM18+CBM18+CBM18
  FSHL1_010138 [XEV04851.1]
CBM18+CBM18+GH18
  FSHL1_012848 [XEV07561.1]
  FSHL1_009859 [XEV04572.1]
  FSHL1_010139 [XEV04852.1]
CBM18+CE4+CBM18+CBM18
  FSHL1_011400 [XEV06113.1]
  FSHL1_007445 [XEV02158.1]
  FSHL1_002529 [XEU97243.1]
CBM18+GH16
  FSHL1_005551 [XEV00264.1]
CBM18+GH18+CBM18+CBM18
  FSHL1_001327 [XEU96042.1]
CBM21
  FSHL1_002586 [XEU97300.1]
CBM24
  FSHL1_006281 [XEV00994.1]
CBM24+CBM24
  FSHL1_006618 [XEV01331.1]
CBM32+AA5
  FSHL1_012329 [XEV07042.1]
  FSHL1_008048 [XEV02761.1]
  FSHL1_003000 [XEU97714.1]
CBM48
  FSHL1_005655 [XEV00368.1]
CBM48+GH13
  FSHL1_007266 [XEV01979.1]
CBM50
  FSHL1_005073 [XEU99786.1]
  FSHL1_006868 [XEV01581.1]
  FSHL1_009973 [XEV04686.1]
  FSHL1_005058 [XEU99771.1]
  FSHL1_004746 [XEU99459.1]
  FSHL1_008064 [XEV02777.1]
  FSHL1_002685 [XEU97399.1]
CBM50+CBM18+CBM18
  FSHL1_012849 [XEV07562.1]
CBM50+CBM18+GH18
  FSHL1_001468 [XEU96183.1]
  FSHL1_006865 [XEV01578.1]
CBM50+CBM50+CBM18+GH18
  FSHL1_009971 [XEV04684.1]
CBM63
  FSHL1_007535 [XEV02248.1]
  FSHL1_012222 [XEV06935.1]
  FSHL1_012861 [XEV07574.1]
CBMnc
  FSHL1_001626 [XEU96341.1]